A KEGG organism pathway
Organism: Natronoglycomyces albus (Prokaryotes > Bacteria > Actinomycetota > Natronoglycomyces)
The steps and any description are KEGG's general ones. This genome's genes are matched to them by orthology.

[Reaction sequence 1]
Step 1: L-Serine => O-Acetyl-L-serine. L-Serine + Acetyl-CoA <=> O-Acetyl-L-serine + CoA (R00586, EC 2.3.1.30). Catalysed by serine O-acetyltransferase: JQS30_13915.
Step 2: O-Acetyl-L-serine + Hydrogen sulfide => L-Cysteine. O-Acetyl-L-serine + Hydrogen sulfide <=> L-Cysteine + Acetate (R00897, EC 2.5.1.47). Catalysed by cysteine synthase: JQS30_03960, JQS30_13910.

[Reaction sequence 2 (genes listed for only part of it)]
Step 1: Sulfate <=> Adenylyl sulfate. ATP + Sulfate <=> Diphosphate + Adenylyl sulfate (R00529, EC 2.7.7.4). Catalysed by sulfate adenylyltransferase subunit 1: cysN (JQS30_04315); sulfate adenylyltransferase subunit 2: cysD (JQS30_04310); sulfate adenylyltransferase: cysC (JQS30_12495).
Step 2: Adenylyl sulfate => 3'-Phosphoadenylyl sulfate. Reaction R00509. No gene is listed for this step.
Step 3: 3'-Phosphoadenylyl sulfate => Sulfite. Thioredoxin + 3'-Phosphoadenylyl sulfate <=> Thioredoxin disulfide + Sulfite + Adenosine 3',5'-bisphosphate (R02021, EC 1.8.4.8). Catalysed by phosphoadenosine phosphosulfate reductase: JQS30_11645.
Step 4: Sulfite <=> Hydrogen sulfide. Hydrogen sulfide + 6 Oxidized ferredoxin + 3 H2O <=> Sulfite + 6 Reduced ferredoxin + 6 H+ (R00859, EC 1.8.7.1). Catalysed by sulfite reductase (ferredoxin): JQS30_11655.

[Further reactions]
- 3'-Phosphoadenylyl sulfate => Adenylyl sulfate. 3'-Phosphoadenylyl sulfate + H2O <=> Adenylyl sulfate + Orthophosphate (R00508, EC 3.1.3.7). Catalysed by 3'(2'), 5'-bisphosphate nucleotidase: JQS30_04305.
- O-Succinyl-L-homoserine + Hydrogen sulfide => Succinate + L-Homocysteine. O-Succinyl-L-homoserine + Hydrogen sulfide <=> L-Homocysteine + Succinate (R01288, EC 2.5.1.48). Catalysed by cystathionine gamma-synthase: JQS30_12980.
- Thiosulfate => Sulfite. Thiosulfate + Cyanide ion <=> Sulfite + Thiocyanate (R01931, EC 2.8.1.1). Catalysed by thiosulfate/3-mercaptopyruvate sulfurtransferase: JQS30_05560, JQS30_15290.

[Other genes on the map]
- JQS30_03305: ABC transporter substrate-binding protein [K15553]
- JQS30_03315: ABC transporter permease [K15554]
- JQS30_03310: ABC transporter ATP-binding protein [K15555; EC 7.6.2.14]

This pathway is Sulfur metabolism - Natronoglycomyces albus.
KEGG pathway nav00920
Class: Metabolism > Energy metabolism

[Modules complete in this genome]
- Cysteine biosynthesis, serine => cysteine (M00021)
